MapMan bin: Coenzyme metabolism > iron-sulfur cluster assembly machinery > mitochondrial ISC system > assembly phase > adrenodoxin oxidoreductase
Species: Glycine max
Database: MapMan bin assignment (PLAZA 5.0)
Identifier: 7.11.2.1.6
Parent bin: Coenzyme metabolism > iron-sulfur cluster assembly machinery > mitochondrial ISC system > assembly phase

Genes assigned to this bin (2):
- LOC100783738 (NADPH:adrenodoxin oxidoreductase, mitochondrial)
- LOC100777997 (NADPH:adrenodoxin oxidoreductase, mitochondrial)
